Purine nucleoside salvage in Micromonospora cremea

Class: Purine metabolism. Proteins placed by automatic annotation (unreviewed entries).

Member: purine-nucleoside phosphorylase (EC 2.4.2.1). Genes: SAMN04489832_5743 (A0A1N6ALN2)
  a purine D-ribonucleoside + phosphate = a purine nucleobase + alpha-D-ribose 1-phosphate [RHEA:19805]
